Propanoate metabolism - Arthrobacter agilis
KEGG pathway aagi00640
Organism: Arthrobacter agilis (Prokaryotes > Bacteria > Actinomycetota > Arthrobacter)
The steps and any description are KEGG's general ones. This genome's genes are matched to them by orthology.
Only part of this genome's gene assignments is listed here.
Class: Metabolism > Carbohydrate metabolism

Reactions
* Propanoyl-CoA <=> Propenoyl-CoA. Propanoyl-CoA + Oxygen <=> Propenoyl-CoA + Hydrogen peroxide (R12356, EC 1.3.3.6). Catalysed by acyl-CoA oxidase: NCTC2676_1_01344.
* Propanoyl-CoA => (S)-Methylmalonyl-CoA. ATP + Propanoyl-CoA + HCO3- <=> ADP + Orthophosphate + (S)-Methylmalonyl-CoA (R01859, EC 6.4.1.3). Catalysed by acetyl-CoA/propionyl-CoA/long-chain acyl-CoA carboxylase, biotin carboxylase, biotin carboxyl carrier protein: accC_1 (NCTC2676_1_00840); propionyl-CoA/long-chain acyl-CoA carboxylase carboxyl transferase subunit: accD5 (NCTC2676_1_00850).
* Oxaloacetate + Propanoyl-CoA <=> 2-Methylcitrate. 2-Methylcitrate + CoA <=> Propanoyl-CoA + Oxaloacetate + H2O (R00931, EC 2.3.3.5). Catalysed by 2-methylcitrate synthase: gltA (NCTC2676_1_01042).
* 2-Methylcitrate => (Z)-But-2-ene-1,2,3-tricarboxylate. 2-Methylcitrate <=> (Z)-But-2-ene-1,2,3-tricarboxylate + H2O (R04424, EC 4.2.1.79). Catalysed by 2-methylcitrate dehydratase: prpD (NCTC2676_1_01044).
* (Z)-But-2-ene-1,2,3-tricarboxylate <=> (2S,3R)-3-Hydroxybutane-1,2,3-tricarboxylate. (2S,3R)-3-Hydroxybutane-1,2,3-tricarboxylate <=> (Z)-But-2-ene-1,2,3-tricarboxylate + H2O (R04425, EC 4.2.1.99). Catalysed by aconitate hydratase A / 2-methylisocitrate dehydratase: acnA (NCTC2676_1_00552).
* (2S,3R)-3-Hydroxybutane-1,2,3-tricarboxylate <=> Succinate. (2S,3R)-3-Hydroxybutane-1,2,3-tricarboxylate <=> Pyruvate + Succinate (R00409, EC 4.1.3.30). Catalysed by isocitrate/methylisocitrate lyase: aceA (NCTC2676_1_00343); methylisocitrate lyase: prpB (NCTC2676_1_01043).
* Propanoyl-CoA <=> Propionyladenylate. Propionyladenylate + CoA <=> AMP + Propanoyl-CoA (R00926, EC 6.2.1.1, 6.2.1.17). Catalysed by acetyl-CoA synthetase: acs_1 (NCTC2676_1_00311), acsA (NCTC2676_1_02573); propionyl-CoA synthetase: acs_2 (NCTC2676_1_01046).
* Propionyladenylate <=> Propanoate. ATP + Propanoate <=> Diphosphate + Propionyladenylate (R01354, EC 6.2.1.1, 6.2.1.17). Catalysed by acetyl-CoA synthetase: acs_1, acsA; propionyl-CoA synthetase: acs_2.
* Propanoyl phosphate <=> Propanoyl-CoA. Propanoyl-CoA + Orthophosphate <=> Propanoyl phosphate + CoA (R00921, EC 2.3.1.8). Catalysed by phosphate acetyltransferase: pta (NCTC2676_1_00150).
* Thiamin diphosphate + 2-Oxobutanoate => 2-(alpha-Hydroxypropyl)thiamine diphosphate. 2-Oxobutanoate + Thiamin diphosphate <=> 2-(alpha-Hydroxypropyl)thiamine diphosphate + CO2 (R10996, EC 1.2.4.4). Catalysed by 2-oxoisovalerate dehydrogenase E1 component subunit alpha: pdhA_1 (NCTC2676_1_00925), pdhA_2 (NCTC2676_1_02506), pdhA_3 (NCTC2676_1_02889); 2-oxoisovalerate dehydrogenase E1 component subunit beta: NCTC2676_1_00926, pdhB_1 (NCTC2676_1_02505), pdhB_2 (NCTC2676_1_02888).
* 2-(alpha-Hydroxypropyl)thiamine diphosphate + Enzyme N6-(lipoyl)lysine <=> Enzyme N6-(S-propyldihydrolipoyl)lysine + Thiamin diphosphate (R10997, EC 1.2.4.4). Catalysed by 2-oxoisovalerate dehydrogenase E1 component subunit alpha: pdhA_1, pdhA_2, pdhA_3; 2-oxoisovalerate dehydrogenase E1 component subunit beta: NCTC2676_1_00926, pdhB_1, pdhB_2.
* Enzyme N6-(S-propyldihydrolipoyl)lysine => Enzyme N6-(dihydrolipoyl)lysine + Propanoyl-CoA. Propanoyl-CoA + Enzyme N6-(dihydrolipoyl)lysine <=> CoA + Enzyme N6-(S-propyldihydrolipoyl)lysine (R10998, EC 2.3.1.168). Catalysed by 2-oxoisovalerate dehydrogenase E2 component (dihydrolipoyl transacylase): pdhC_1 (NCTC2676_1_00927), pdhC_2 (NCTC2676_1_02504), pdhC_3 (NCTC2676_1_02887).
* Enzyme N6-(dihydrolipoyl)lysine => Enzyme N6-(lipoyl)lysine. Enzyme N6-(dihydrolipoyl)lysine + NAD+ <=> Enzyme N6-(lipoyl)lysine + NADH + H+ (R07618, EC 1.8.1.4). Catalysed by dihydrolipoyl dehydrogenase: pdhD_1 (NCTC2676_1_01119).
* Propanoate <=> Propanoyl phosphate. ATP + Propanoate <=> ADP + Propanoyl phosphate (R01353, EC 2.7.2.1). Catalysed by acetate kinase: ackA (NCTC2676_1_00149).
* beta-Alanine <=> 3-Oxopropanoate. beta-Alanine + 2-Oxoglutarate <=> 3-Oxopropanoate + L-Glutamate (R00908, EC 2.6.1.19). Catalysed by 4-aminobutyrate aminotransferase / (S)-3-amino-2-methylpropionate transaminase / 5-aminovalerate transaminase: gabT (NCTC2676_1_02457).
* Acetyl-CoA => Malonyl-CoA. ATP + Acetyl-CoA + HCO3- <=> ADP + Orthophosphate + Malonyl-CoA (R00742, EC 6.4.1.2). Catalysed by acetyl-CoA/propionyl-CoA/long-chain acyl-CoA carboxylase, biotin carboxylase, biotin carboxyl carrier protein: accC_1.
* Succinate <=> Succinyl-CoA. ATP + Succinate + CoA <=> ADP + Orthophosphate + Succinyl-CoA (R00405, EC 6.2.1.5). Catalysed by succinyl-CoA synthetase alpha subunit: sucD (NCTC2676_1_00527); succinyl-CoA synthetase beta subunit: sucC (NCTC2676_1_00526).

Modules complete in this genome
* Methylcitrate cycle (M00982)
